HS-GAG biosynthesis

Organism: Canis familiaris
Source: Reactome R-CFA-2022928; GO: heparan sulfate proteoglycan biosynthetic process (GO:0015012)

Inferred computationally, by protein orthology, from the curated human pathway; names of forms and residue numbers follow that pathway's proteins.

PMID: 9251237, 11102866

Parent pathway: Heparan sulfate/heparin (HS-GAG) metabolism

Steps in order:

1. SLC35D2 exchanges UDP-GlcNAc for UMP
Inputs: UDP-GlcNAc [cytosol] + UMP [Golgi lumen]
Outputs: UDP-GlcNAc [Golgi lumen] + UMP [cytosol]
Enzyme or catalyst: SLC35D2 (HSD17B3) [Golgi membrane], nucleotide-sugar transmembrane transporter activity
Where:
  UDP-GlcNAc = UDP-N-acetyl-alpha-D-glucosamine(2-)
  UMP = uridine 5'-monophosphate(2-)
PMID: 15082721, 15607426
Leads to: step 4, step 2
Leads on, in another pathway, to: B3GNT1,2,3,4,7 add GlcNAc to form Keratan-PG (in Keratan sulfate biosynthesis)

2. EXTL3 dimer transfers GlcNAc to the GAG linker
Inputs: UDP-GlcNAc + GlcA-Gal-Gal-Xyl-HS proteins
Outputs: UDP + Heparan-PGs + H+
Takes place in: Golgi lumen
Enzyme or catalyst: EXTL3 dimer [Golgi membrane], glucuronyl-galactosyl-proteoglycan 4-alpha-N-acetylglucosaminyltransferase activity (EC 2.4.1.223)
Where:
  GlcA-Gal-Gal-Xyl-HS proteins = any of GlcA-Gal-Gal-Xyl-AGRN, GlcA-Gal-Gal-Xyl-GPC1, GlcA-Gal-Gal-Xyl-GPC2, GlcA-Gal-Gal-Xyl-GPC3, GlcA-Gal-Gal-Xyl-GPC4, GlcA-Gal-Gal-Xyl-GPC5, GlcA-Gal-Gal-Xyl-GPC6, GlcA-Gal-Gal-Xyl-SDC1, GlcA-Gal-Gal-Xyl-SDC3, GlcA-Gal-Gal-Xyl-SDC4
  GlcA-Gal-Gal-Xyl-AGRN: with O-xylosyl-L-serine
  GlcA-Gal-Gal-Xyl-GPC1: with O-xylosyl-L-serine
  GlcA-Gal-Gal-Xyl-GPC2: with O-xylosyl-L-serine
  GlcA-Gal-Gal-Xyl-GPC3: with O-xylosyl-L-serine
  GlcA-Gal-Gal-Xyl-GPC4: with O-xylosyl-L-serine
  GlcA-Gal-Gal-Xyl-GPC5: with O-xylosyl-L-serine
  GlcA-Gal-Gal-Xyl-GPC6: with O-xylosyl-L-serine
  GlcA-Gal-Gal-Xyl-SDC1: with O-xylosyl-L-serine
  GlcA-Gal-Gal-Xyl-SDC3: with O-xylosyl-L-serine
  GlcA-Gal-Gal-Xyl-SDC4: with O-xylosyl-L-serine
  Heparan-PGs = any of Heparan-AGRN, Heparan-GPC1, Heparan-GPC2, Heparan-GPC3, Heparan-GPC4, Heparan-GPC5, Heparan-GPC6, Heparan-SDC1, Heparan-SDC3, Heparan-SDC4
  Heparan-AGRN: with O-xylosyl-L-serine
  Heparan-GPC1: with O-xylosyl-L-serine
  Heparan-GPC2: with O-xylosyl-L-serine
  Heparan-GPC3: with O-xylosyl-L-serine
  Heparan-GPC4: with O-xylosyl-L-serine
  Heparan-GPC5: with O-xylosyl-L-serine
  Heparan-GPC6: with O-xylosyl-L-serine
  Heparan-SDC1: with O-xylosyl-L-serine
  Heparan-SDC3: with O-xylosyl-L-serine
  Heparan-SDC4: with O-xylosyl-L-serine
  EXTL3 dimer = complex of 2 EXTL3, 2 Mn2+
PMID: 28132690, 10318803, 11390981, 35676258, 28148688
Follows, from another pathway: SLC35A3 exchanges UDP-GlcNAc for UMP (in Transport of nucleotide sugars); SLC35B4 mediates the transport of UDP-N-acetylglucosamine into the Golgi lumen (in Transport of nucleotide sugars); B3GAT dimers transfer GlcA to tetrasaccharide linker (in Glycosaminoglycan-protein linkage region biosynthesis)
Leads to: step 3

3. EXT1:EXT2 transfers GlcA to heparan
Inputs: Heparan-PGs + UDP-GlcA
Outputs: UDP + Heparan(1)-PGs + H+
Takes place in: Golgi lumen
Enzyme or catalyst: EXT1:EXT2 [Golgi membrane], N-acetylglucosaminyl-proteoglycan 4-beta-glucuronosyltransferase activity (EC 2.4.1.225)
Where:
  UDP-GlcA = UDP-alpha-D-glucuronate(3-)
  Heparan(1)-PGs = any of Heparan(1)-AGRN, Heparan(1)-GPC1, Heparan(1)-GPC2, Heparan(1)-GPC3, Heparan(1)-GPC4, Heparan(1)-GPC5, Heparan(1)-GPC6, Heparan(1)-SDC1, Heparan(1)-SDC3, Heparan(1)-SDC4
  Heparan(1)-AGRN: with O-xylosyl-L-serine
  Heparan(1)-GPC1: with O-xylosyl-L-serine
  Heparan(1)-GPC2: with O-xylosyl-L-serine
  Heparan(1)-GPC3: with O-xylosyl-L-serine
  Heparan(1)-GPC4: with O-xylosyl-L-serine
  Heparan(1)-GPC5: with O-xylosyl-L-serine
  Heparan(1)-GPC6: with O-xylosyl-L-serine
  Heparan(1)-SDC1: with O-xylosyl-L-serine
  Heparan(1)-SDC3: with O-xylosyl-L-serine
  Heparan(1)-SDC4: with O-xylosyl-L-serine
  EXT1:EXT2 = complex of EXT1, ACCS
PMID: 11169766, 10639137, 9463333
Leads to: step 4

4. EXT1:EXT2 transfers GlcNAc to the heparan chain
Inputs: Heparan(1)-PGs + UDP-GlcNAc
Outputs: UDP + Heparan(2)-PGs + H+
Takes place in: Golgi lumen
Enzyme or catalyst: EXT1:EXT2 [Golgi membrane], glucuronosyl-N-acetylglucosaminyl-proteoglycan 4-alpha-N-acetylglucosaminyltransferase activity (EC 2.4.1.224)
Where:
  Heparan(2)-PGs = any of Heparan(2)-AGRN, Heparan(2)-GPC1, Heparan(2)-GPC2, Heparan(2)-GPC3, Heparan(2)-GPC4, Heparan(2)-GPC5, Heparan(2)-GPC6, Heparan(2)-SDC1, Heparan(2)-SDC3, Heparan(2)-SDC4
  Heparan(2)-AGRN: with O-xylosyl-L-serine
  Heparan(2)-GPC1: with O-xylosyl-L-serine
  Heparan(2)-GPC2: with O-xylosyl-L-serine
  Heparan(2)-GPC3: with O-xylosyl-L-serine
  Heparan(2)-GPC4: with O-xylosyl-L-serine
  Heparan(2)-GPC5: with O-xylosyl-L-serine
  Heparan(2)-GPC6: with O-xylosyl-L-serine
  Heparan(2)-SDC1: with O-xylosyl-L-serine
  Heparan(2)-SDC3: with O-xylosyl-L-serine
  Heparan(2)-SDC4: with O-xylosyl-L-serine
PMID: 11169766, 10639137, 9463333
Follows, from another pathway: SLC35A3 exchanges UDP-GlcNAc for UMP (in Transport of nucleotide sugars); SLC35B4 mediates the transport of UDP-N-acetylglucosamine into the Golgi lumen (in Transport of nucleotide sugars)
Leads to: step 5

5. EXT1:EXT2 transfers GlcA to heparan
Inputs: Heparan(2)-PGs + UDP-GlcA
Outputs: UDP + H+ + Heparan(3)-PGs
Takes place in: Golgi lumen
Enzyme or catalyst: EXT1:EXT2 [Golgi membrane], N-acetylglucosaminyl-proteoglycan 4-beta-glucuronosyltransferase activity (EC 2.4.1.225)
Where:
  Heparan(3)-PGs = any of Heparan(3)-AGRN, Heparan(3)-GPC1, Heparan(3)-GPC2, Heparan(3)-GPC3, Heparan(3)-GPC4, Heparan(3)-GPC5, Heparan(3)-GPC6, Heparan(3)-SDC1, Heparan(3)-SDC3, Heparan(3)-SDC4
  Heparan(3)-AGRN: with O-xylosyl-L-serine
  Heparan(3)-GPC1: with O-xylosyl-L-serine
  Heparan(3)-GPC2: with O-xylosyl-L-serine
  Heparan(3)-GPC3: with O-xylosyl-L-serine
  Heparan(3)-GPC4: with O-xylosyl-L-serine
  Heparan(3)-GPC5: with O-xylosyl-L-serine
  Heparan(3)-GPC6: with O-xylosyl-L-serine
  Heparan(3)-SDC1: with O-xylosyl-L-serine
  Heparan(3)-SDC3: with O-xylosyl-L-serine
  Heparan(3)-SDC4: with O-xylosyl-L-serine
PMID: 11169766, 10639137, 9463333
Leads to: step 6

6. NDST1-4 N-deacetylates GlcNAc residues in heparan
Inputs: H2O + Heparan(3)-PGs
Outputs: Heparan(4)-PGs + CH3COO-
Takes place in: Golgi lumen
Enzyme or catalyst: NDSTs [Golgi membrane], N-acetylglucosamine deacetylase activity (EC 3.5.1.33)
Where:
  Heparan(4)-PGs = any of Heparan(4)-AGRN, Heparan(4)-GPC1, Heparan(4)-GPC2, Heparan(4)-GPC3, Heparan(4)-GPC4, Heparan(4)-GPC5, Heparan(4)-GPC6, Heparan(4)-SDC1, Heparan(4)-SDC3, Heparan(4)-SDC4
  Heparan(4)-AGRN: with O-xylosyl-L-serine
  Heparan(4)-GPC1: with O-xylosyl-L-serine
  Heparan(4)-GPC2: with O-xylosyl-L-serine
  Heparan(4)-GPC3: with O-xylosyl-L-serine
  Heparan(4)-GPC4: with O-xylosyl-L-serine
  Heparan(4)-GPC5: with O-xylosyl-L-serine
  Heparan(4)-GPC6: with O-xylosyl-L-serine
  Heparan(4)-SDC1: with O-xylosyl-L-serine
  Heparan(4)-SDC3: with O-xylosyl-L-serine
  Heparan(4)-SDC4: with O-xylosyl-L-serine
  CH3COO- = acetate
  NDSTs = any of NDST1, NDST2, NDST3, NDST4
PMID: 11087757, 16343444, 7601448, 9915799
Leads to: step 7

7. NDST1-4 can sulfate a glucosamine residue in heparan to form heparan sulfate (HS)
Inputs: Heparan(4)-PGs + 2 PAPS
Outputs: 2 PAP + HS(1)-PGs + H+
Takes place in: Golgi lumen
Enzyme or catalyst: NDSTs [Golgi membrane], heparan sulfate N-sulfotransferase activity (EC 2.8.2.8)
Where:
  PAPS = 3'-phosphonato-5'-adenylyl sulfate(4-)
  PAP = adenosine 3',5'-bismonophosphate(4-)
  HS(1)-PGs = any of HS(1)-AGRN, HS(1)-GPC1, HS(1)-GPC2, HS(1)-GPC3, HS(1)-GPC4, HS(1)-GPC5, HS(1)-GPC6, HS(1)-SDC1, HS(1)-SDC3, HS(1)-SDC4
  HS(1)-AGRN: with O-xylosyl-L-serine
  HS(1)-GPC1: with O-xylosyl-L-serine
  HS(1)-GPC2: with O-xylosyl-L-serine
  HS(1)-GPC3: with O-xylosyl-L-serine
  HS(1)-GPC4: with O-xylosyl-L-serine
  HS(1)-GPC5: with O-xylosyl-L-serine
  HS(1)-GPC6: with O-xylosyl-L-serine
  HS(1)-SDC1: with O-xylosyl-L-serine
  HS(1)-SDC3: with O-xylosyl-L-serine
  HS(1)-SDC4: with O-xylosyl-L-serine
PMID: 11087757, 16343444, 7601448, 9915799
Follows, from another pathway: SLC35B2,3 exchange cytosolic PAPS with Golgi PAP (in Transport of nucleotide sugars)
Leads to: step 12

8. HS2ST1 trimer sulfates IdoA at C2 in heparan sulfate
Inputs: HS(2)-PGs + PAPS
Outputs: PAP + HS(3)-PGs + H+
Takes place in: Golgi lumen
Enzyme or catalyst: HS2ST1 trimer [Golgi membrane], heparan sulfate 2-sulfotransferase activity (EC 2.8.2)
Where:
  HS(2)-PGs = any of HS(2)-AGRN, HS(2)-GPC1, HS(2)-GPC2, HS(2)-GPC3, HS(2)-GPC4, HS(2)-GPC5, HS(2)-GPC6, HS(2)-SDC1, HS(2)-SDC3, HS(2)-SDC4
  HS(2)-AGRN: with O-xylosyl-L-serine
  HS(2)-GPC1: with O-xylosyl-L-serine
  HS(2)-GPC2: with O-xylosyl-L-serine
  HS(2)-GPC3: with O-xylosyl-L-serine
  HS(2)-GPC4: with O-xylosyl-L-serine
  HS(2)-GPC5: with O-xylosyl-L-serine
  HS(2)-GPC6: with O-xylosyl-L-serine
  HS(2)-SDC1: with O-xylosyl-L-serine
  HS(2)-SDC3: with O-xylosyl-L-serine
  HS(2)-SDC4: with O-xylosyl-L-serine
  HS(3)-PGs = any of HS(3)-AGRN, HS(3)-GPC1, HS(3)-GPC2, HS(3)-GPC3, HS(3)-GPC4, HS(3)-GPC5, HS(3)-GPC6, HS(3)-SDC1, HS(3)-SDC3, HS(3)-SDC4
  HS(3)-AGRN: with O-xylosyl-L-serine
  HS(3)-GPC1: with O-xylosyl-L-serine
  HS(3)-GPC2: with O-xylosyl-L-serine
  HS(3)-GPC3: with O-xylosyl-L-serine
  HS(3)-GPC4: with O-xylosyl-L-serine
  HS(3)-GPC5: with O-xylosyl-L-serine
  HS(3)-GPC6: with O-xylosyl-L-serine
  HS(3)-SDC1: with O-xylosyl-L-serine
  HS(3)-SDC3: with O-xylosyl-L-serine
  HS(3)-SDC4: with O-xylosyl-L-serine
  HS2ST1 trimer = complex of 3 HS2ST1
PMID: 10677367, 33159882, 20554947
Follows, from another pathway: SLC35B2,3 exchange cytosolic PAPS with Golgi PAP (in Transport of nucleotide sugars)
Leads to: step 10, step 9, step 12

9. HS3ST2-6 sulfate GlcN at C3 in heparan sulfate
Inputs: HS(3)-PGs + PAPS
Outputs: HS(4)-PGs + PAP + H+
Takes place in: Golgi lumen
Enzyme or catalyst: HS3ST2-6 [Golgi membrane], [heparan sulfate]-glucosamine 3-sulfotransferase activity (EC 2.8.2.30, 2.8.2.23, 2.8.2.29)
Where:
  HS(4)-PGs = any of HS(4)-AGRN, HS(4)-GPC1, HS(4)-GPC2, HS(4)-GPC3, HS(4)-GPC4, HS(4)-GPC5, HS(4)-GPC6, HS(4)-SDC1, HS(4)-SDC3, HS(4)-SDC4
  HS(4)-AGRN: with O-xylosyl-L-serine
  HS(4)-GPC1: with O-xylosyl-L-serine
  HS(4)-GPC2: with O-xylosyl-L-serine
  HS(4)-GPC3: with O-xylosyl-L-serine
  HS(4)-GPC4: with O-xylosyl-L-serine
  HS(4)-GPC5: with O-xylosyl-L-serine
  HS(4)-GPC6: with O-xylosyl-L-serine
  HS(4)-SDC1: with O-xylosyl-L-serine
  HS(4)-SDC3: with O-xylosyl-L-serine
  HS(4)-SDC4: with O-xylosyl-L-serine
  HS3ST2-6 = any of HS3ST2, HS3ST3A1, HS3ST3B1 (LOC489516), HS3ST5, HS3ST6
PMID: 9346953, 9988767, 12138164
Follows, from another pathway: SLC35B2,3 exchange cytosolic PAPS with Golgi PAP (in Transport of nucleotide sugars)
Leads to: step 12

10. HS3ST1 sulfates GlcN at C3 in heparan sulfate
Inputs: HS(3)-PGs + PAPS
Outputs: HS(4)-PGs + PAP + H+
Takes place in: Golgi lumen
Enzyme or catalyst: HS3ST1, [heparan sulfate]-glucosamine 3-sulfotransferase activity (EC 2.8.2.30, 2.8.2.23, 2.8.2.29)
PMID: 9346953
Follows, from another pathway: SLC35B2,3 exchange cytosolic PAPS with Golgi PAP (in Transport of nucleotide sugars)
Leads to: step 12

11. HS6STs sulfate GlcN at C6 in heparan sulfate/heparin
Inputs: HS(5)-PGs + PAPS
Outputs: PAP + H+ + HS/HPIN-PGs
Takes place in: Golgi lumen
Enzyme or catalyst: HS6STs [Golgi membrane], heparan sulfate 6-sulfotransferase activity (EC 2.8.2)
Where:
  HS(5)-PGs = any of HS(5)-AGRN, HS(5)-GPC1, HS(5)-GPC2, HS(5)-GPC3, HS(5)-GPC4, HS(5)-GPC5, HS(5)-GPC6, HS(5)-SDC1, HS(5)-SDC3, HS(5)-SDC4
  HS(5)-AGRN: with O-xylosyl-L-serine
  HS(5)-GPC1: with O-xylosyl-L-serine
  HS(5)-GPC2: with O-xylosyl-L-serine
  HS(5)-GPC3: with O-xylosyl-L-serine
  HS(5)-GPC4: with O-xylosyl-L-serine
  HS(5)-GPC5: with O-xylosyl-L-serine
  HS(5)-GPC6: with O-xylosyl-L-serine
  HS(5)-SDC1: with O-xylosyl-L-serine
  HS(5)-SDC3: with O-xylosyl-L-serine
  HS(5)-SDC4: with O-xylosyl-L-serine
  HS/HPIN-PGs = any of HS(6)-AGRN, HS(6)-GPC1, HS(6)-GPC2, HS(6)-GPC3, HS(6)-GPC4, HS(6)-GPC5, HS(6)-GPC6, HS(6)-SDC1, HS(6)-SDC3, HS(6)-SDC4
  HS(6)-AGRN: with O-xylosyl-L-serine
  HS(6)-GPC1: with O-xylosyl-L-serine
  HS(6)-GPC2: with O-xylosyl-L-serine
  HS(6)-GPC3: with O-xylosyl-L-serine
  HS(6)-GPC4: with O-xylosyl-L-serine
  HS(6)-GPC5: with O-xylosyl-L-serine
  HS(6)-GPC6: with O-xylosyl-L-serine
  HS(6)-SDC1: with O-xylosyl-L-serine
  HS(6)-SDC3: with O-xylosyl-L-serine
  HS(6)-SDC4: with O-xylosyl-L-serine
  HS6STs = any of HS6ST1, HS6ST2
PMID: 30471091, 9535912, 21700882, 10644753, 12492399
Follows, from another pathway: SLC35B2,3 exchange cytosolic PAPS with Golgi PAP (in Transport of nucleotide sugars)
Leads to: step 12

12. Some HSPGs are secreted to the plasma membrane
Inputs: HSPGs [Golgi lumen]
Outputs: HSPGs [plasma membrane]
Where:
  HSPGs = any of HS(1)-PGs, HS(2)-PGs, HS(3)-PGs, HS(4)-PGs, HS(5)-PGs, HS/HPIN-PGs
PMID: 10716625
Leads on, in another pathway, to: Heparanase 2 (HPSE2) binds heparan sulfate proteoglycans (in HS-GAG degradation); HS-GAGs translocate to the lysosome for degradation (in HS-GAG degradation); proHPSE binds SDC1 (in HS-GAG degradation)

Members (27): ACCS, AGRN, EXT1, EXTL3, GPC1, GPC2, GPC3, GPC4, GPC5, GPC6, HS2ST1, HS3ST1, HS3ST2, HS3ST3A1, HS3ST5, HS3ST6, HS6ST1, HS6ST2, HSD17B3, LOC489516, NDST1, NDST2, NDST3, NDST4, SDC1, SDC3, SDC4